Pathway: Phosphatidylinositol signaling system - Paramormyrops kingsleyae
KEGG pathway pki04070
Organism: Paramormyrops kingsleyae (Eukaryotes > Animals > Fishes > other Teleostei)
The steps and any description are KEGG's general ones. This genome's genes are matched to them by orthology.
Class: Environmental Information Processing > Signal transduction

Reactions:
  1D-myo-Inositol 3-phosphate => myo-Inositol. 1D-myo-Inositol 3-phosphate + H2O <=> myo-Inositol + Orthophosphate (R01187, EC 3.1.3.25). Catalysed by myo-inositol-1(or 4)-monophosphatase: 111837815, impa1 (111859544).
  myo-Inositol + CDP-diacylglycerol => 1-Phosphatidyl-D-myo-inositol. CDP-diacylglycerol + myo-Inositol <=> CMP + 1-Phosphatidyl-D-myo-inositol (R01802, EC 2.7.8.11). Catalysed by CDP-diacylglycerol--inositol 3-phosphatidyltransferase: cdipt (111833743).
  1-Phosphatidyl-D-myo-inositol => 1,2-Diacyl-sn-glycerol + Inositol 1-phosphate. 1-Phosphatidyl-D-myo-inositol + H2O <=> Inositol 1-phosphate + 1,2-Diacyl-sn-glycerol (R03332, EC 3.1.4.11). Catalysed by phosphatidylinositol phospholipase C, gamma-1: 111835929, plcg1 (111837114), 111837772; phosphatidylinositol phospholipase C, delta: plcd1a (111837813), 111840031, plcd4a (111845412), 111849737, 111855980; phosphatidylinositol phospholipase C, beta: plcb3 (111834703), 111837852, plcb4 (111837866), plcb2 (111838879), plcb1 (111857883); phosphatidylinositol phospholipase C, gamma-2: plcg2 (111851875); phosphatidylinositol phospholipase C, epsilon: plce1 (111859557).
  Inositol 1-phosphate => myo-Inositol. Inositol 1-phosphate + H2O <=> myo-Inositol + Orthophosphate (R01185, EC 3.1.3.25). Catalysed by myo-inositol-1(or 4)-monophosphatase: 111837815, impa1.
  1,2-Diacyl-sn-glycerol => Phosphatidate. ATP + 1,2-Diacyl-sn-glycerol <=> ADP + Phosphatidate (R02240, EC 2.7.1.107). Catalysed by diacylglycerol kinase (ATP): dgke (111833578), 111836394, dgkd (111837883), 111838248, dgkb (111839079), dgkaa (111840347), 111846646, dgkh (111850084), 111851749, dgkq (111853955), dgkab (111855117), 111856913, 111858227, dgki (111859035).
  Phosphatidate => CDP-diacylglycerol. CTP + Phosphatidate <=> Diphosphate + CDP-diacylglycerol (R01799, EC 2.7.7.41). Catalysed by phosphatidate cytidylyltransferase: cds2 (111839449), 111848608, 111849797.
  1-Phosphatidyl-D-myo-inositol => 1-Phosphatidyl-1D-myo-inositol 4-phosphate. ATP + 1-Phosphatidyl-D-myo-inositol <=> ADP + 1-Phosphatidyl-1D-myo-inositol 4-phosphate (R03361, EC 2.7.1.67). Catalysed by phosphatidylinositol 4-kinase A: 111842230, pi4kab (111854359); phosphatidylinositol 4-kinase type 2: pi4k2a (111848484), 111850338, pi4k2b (111853154); phosphatidylinositol 4-kinase B: 111838420, 111854286.
  1-Phosphatidyl-1D-myo-inositol 4-phosphate => 1-Phosphatidyl-D-myo-inositol 4,5-bisphosphate. ATP + 1-Phosphatidyl-1D-myo-inositol 4-phosphate <=> ADP + 1-Phosphatidyl-D-myo-inositol 4,5-bisphosphate (R03469, EC 2.7.1.68). Catalysed by 1-phosphatidylinositol-4-phosphate 5-kinase: 111836580, 111838414, pip5k1bb (111839411), 111839723, 111860294.
  1-Phosphatidyl-D-myo-inositol 4,5-bisphosphate => D-myo-Inositol 1,4,5-trisphosphate + 1,2-Diacyl-sn-glycerol. 1-Phosphatidyl-D-myo-inositol 4,5-bisphosphate + H2O <=> D-myo-Inositol 1,4,5-trisphosphate + 1,2-Diacyl-sn-glycerol (R03435, EC 3.1.4.11). Catalysed by phosphatidylinositol phospholipase C, gamma-1: 111835929, plcg1, 111837772; phosphatidylinositol phospholipase C, delta: plcd1a, 111840031, plcd4a, 111849737, 111855980; phosphatidylinositol phospholipase C, beta: plcb3, 111837852, plcb4, plcb2, plcb1; phosphatidylinositol phospholipase C, gamma-2: plcg2; phosphatidylinositol phospholipase C, epsilon: plce1.
  D-myo-Inositol 1,4,5-trisphosphate => 1D-myo-Inositol 1,4-bisphosphate. D-myo-Inositol 1,4,5-trisphosphate + H2O <=> 1D-myo-Inositol 1,4-bisphosphate + Orthophosphate (R03394, EC 3.1.3.56). Catalysed by inositol polyphosphate 5-phosphatase INPP5A: inpp5l (111838230), inpp5a (111858747).
  1D-myo-Inositol 1,4-bisphosphate => myo-Inositol 4-phosphate. 1D-myo-Inositol 1,3,4-trisphosphate + H2O <=> D-myo-Inositol 3,4-bisphosphate + Orthophosphate (R03427, EC 3.1.3.57). Catalysed by inositol polyphosphate 1-phosphatase: inpp1 (111842935), inpp1 (111854764).
  myo-Inositol 4-phosphate => myo-Inositol. myo-Inositol 4-phosphate + H2O <=> myo-Inositol + Orthophosphate (R01186, EC 3.1.3.25). Catalysed by myo-inositol-1(or 4)-monophosphatase: 111837815, impa1.
  D-myo-Inositol 1,4,5-trisphosphate => 1D-myo-Inositol 1,3,4,5-tetrakisphosphate. ATP + D-myo-Inositol 1,4,5-trisphosphate <=> ADP + 1D-myo-Inositol 1,3,4,5-tetrakisphosphate (R03433, EC 2.7.1.127). Catalysed by 1D-myo-inositol-triphosphate 3-kinase: itpkb (111834259), itpkcb (111844861), itpka (111852372).
  1D-myo-Inositol 1,3,4,5-tetrakisphosphate => 1D-myo-Inositol 1,3,4-trisphosphate. 1D-myo-Inositol 1,3,4,5-tetrakisphosphate + H2O <=> 1D-myo-Inositol 1,3,4-trisphosphate + Orthophosphate (R03430, EC 3.1.3.56). Catalysed by inositol polyphosphate 5-phosphatase INPP5A: inpp5l, inpp5a.
  1D-myo-Inositol 1,3,4-trisphosphate => D-myo-Inositol 3,4-bisphosphate. 1D-myo-Inositol 1,4-bisphosphate + H2O <=> myo-Inositol 4-phosphate + Orthophosphate (R03393, EC 3.1.3.57). Catalysed by inositol polyphosphate 1-phosphatase: inpp1.
  1D-myo-Inositol 1,3,4-trisphosphate => 1D-myo-Inositol 1,3,4,6-tetrakisphosphate. ATP + 1D-myo-Inositol 1,3,4-trisphosphate <=> ADP + 1D-myo-Inositol 1,3,4,6-tetrakisphosphate (R03429, EC 2.7.1.159). Catalysed by inositol-1,3,4-trisphosphate 5/6-kinase / inositol-tetrakisphosphate 1-kinase: itpk1a (111838846), 111854941.
  1D-myo-Inositol 1,3,4,6-tetrakisphosphate => 1D-myo-Inositol 1,3,4,5,6-pentakisphosphate. ATP + 1D-myo-Inositol 1,3,4,6-tetrakisphosphate <=> ADP + 1D-myo-Inositol 1,3,4,5,6-pentakisphosphate (R03478, EC 2.7.1.140). Catalysed by inositol-polyphosphate multikinase: ipmkb (111853742).
  1D-myo-Inositol 1,3,4,5,6-pentakisphosphate => Phytic acid. Phytic acid + ADP <=> 1D-myo-Inositol 1,3,4,5,6-pentakisphosphate + ATP (R05202, EC 2.7.1.158). Catalysed by inositol-pentakisphosphate 2-kinase: ippk (111837462), 111855777.
  Phytic acid => 1-Diphosinositol pentakisphosphate. ATP + Phytic acid <=> ADP + 1-Diphosinositol pentakisphosphate (R05799, EC 2.7.4.24). Catalysed by inositol-hexakisphosphate/diphosphoinositol-pentakisphosphate 1-kinase: ppip5k2 (111835774), 111836479, ppip5k1 (111844998).
  1-Diphosinositol pentakisphosphate => 1D-myo-Inositol 1,5-bis(diphosphate) 2,3,4,6-tetrakisphosphate. ATP + 1-Diphosinositol pentakisphosphate <=> ADP + 1D-myo-Inositol 1,5-bis(diphosphate) 2,3,4,6-tetrakisphosphate (R10548, EC 2.7.4.21). Catalysed by inositol-hexakisphosphate 5-kinase: ip6k2 (111837550), ip6k2b (111840585), ip6k1 (111843607), 111855687.
  Phytic acid => 5-PP-InsP5. ATP + Phytic acid <=> ADP + 5-PP-InsP5 (R09087, EC 2.7.4.21). Catalysed by inositol-hexakisphosphate 5-kinase: ip6k2, ip6k2b, ip6k1, 111855687.
  5-PP-InsP5 => 1D-myo-Inositol 1,5-bis(diphosphate) 2,3,4,6-tetrakisphosphate. ATP + 5-PP-InsP5 <=> ADP + 1D-myo-Inositol 1,5-bis(diphosphate) 2,3,4,6-tetrakisphosphate (R08964, EC 2.7.4.24). Catalysed by inositol-hexakisphosphate/diphosphoinositol-pentakisphosphate 1-kinase: ppip5k2, 111836479, ppip5k1.
  1D-myo-Inositol 1,3,4-trisphosphate => D-myo-Inositol 1,3-bisphosphate. 1D-myo-Inositol 1,3,4-trisphosphate + H2O <=> D-myo-Inositol 1,3-bisphosphate + Orthophosphate (R10950, EC 3.1.3.66). Catalysed by inositol polyphosphate-4-phosphatase: inpp4b (111837311), 111843664, 111857105.
  D-myo-Inositol 1,3-bisphosphate => Inositol 1-phosphate. D-myo-Inositol 1,3-bisphosphate + H2O <=> Inositol 1-phosphate + Orthophosphate (R03330, EC 3.1.3.64). Catalysed by myotubularin: 111846340, 111859208.
  1D-myo-Inositol 1,3,4,5-tetrakisphosphate => 1D-myo-Inositol 1,3,4,5,6-pentakisphosphate. ATP + 1D-myo-Inositol 1,3,4,5-tetrakisphosphate <=> ADP + 1D-myo-Inositol 1,3,4,5,6-pentakisphosphate (R10953, EC 2.7.1.151). Catalysed by inositol-polyphosphate multikinase: ipmkb.
  D-myo-Inositol 1,4,5-trisphosphate => 1D-myo-Inositol 1,4,5,6-tetrakisphosphate. ATP + D-myo-Inositol 1,4,5-trisphosphate <=> ADP + 1D-myo-Inositol 1,4,5,6-tetrakisphosphate (R05800, EC 2.7.1.151). Catalysed by inositol-polyphosphate multikinase: ipmkb.
  1D-myo-Inositol 1,4,5,6-tetrakisphosphate => 1D-myo-Inositol 1,3,4,5,6-pentakisphosphate. ATP + 1D-myo-Inositol 1,4,5,6-tetrakisphosphate <=> ADP + 1D-myo-Inositol 1,3,4,5,6-pentakisphosphate (R05801, EC 2.7.1.151). Catalysed by inositol-polyphosphate multikinase: ipmkb.
  1-Phosphatidyl-D-myo-inositol 4,5-bisphosphate => 1-Phosphatidyl-1D-myo-inositol 4-phosphate. 1-Phosphatidyl-D-myo-inositol 4,5-bisphosphate + H2O <=> 1-Phosphatidyl-1D-myo-inositol 4-phosphate + Orthophosphate (R04404, EC 3.1.3.36). Catalysed by inositol polyphosphate 5-phosphatase INPP5B/F: ocrl (111837993), inpp5b (111848864), ocrl (111855471); inositol polyphosphate 5-phosphatase INPP5E: inpp5e (111841813); synaptojanin: synj1 (111840437).
  1-Phosphatidyl-1D-myo-inositol 4-phosphate => 1-Phosphatidyl-1D-myo-inositol 3,4-bisphosphate. ATP + 1-Phosphatidyl-1D-myo-inositol 4-phosphate <=> ADP + 1-Phosphatidyl-1D-myo-inositol 3,4-bisphosphate (R05795, EC 2.7.1.154). Catalysed by phosphatidylinositol-4-phosphate 3-kinase: pik3c2b (111838684), pik3c2a (111842563), pik3c2g (111851209); phosphoinositide-3-kinase regulatory subunit alpha/beta/delta: pik3r3b (111834821), pik3r1 (111835615), 111847640, 111856594, pik3r2 (111860386).
  1-Phosphatidyl-1D-myo-inositol 3,4-bisphosphate => 1-Phosphatidyl-1D-myo-inositol 3-phosphate. D-myo-Inositol 3,4-bisphosphate + H2O <=> 1D-myo-Inositol 3-phosphate + Orthophosphate (R04372, EC 3.1.3.66). Catalysed by inositol polyphosphate-4-phosphatase: inpp4b, 111843664, 111857105.
  1-Phosphatidyl-1D-myo-inositol 3-phosphate => 1-Phosphatidyl-D-myo-inositol. 1-Phosphatidyl-1D-myo-inositol 3-phosphate + H2O <=> 1-Phosphatidyl-D-myo-inositol + Orthophosphate (R03363, EC 3.1.3.64, 3.1.3.67). Catalysed by myotubularin: 111846340, 111859208; phosphatidylinositol-3,4,5-trisphosphate 3-phosphatase and dual-specificity protein phosphatase PTEN: ptenb (111853698), 111858884.
  1-Phosphatidyl-D-myo-inositol => 1-Phosphatidyl-1D-myo-inositol 3-phosphate. ATP + 1-Phosphatidyl-D-myo-inositol <=> ADP + 1-Phosphatidyl-1D-myo-inositol 3-phosphate (R03362, EC 2.7.1.137, 2.7.1.154). Catalysed by phosphatidylinositol 3-kinase: pik3c3 (111851000); phosphatidylinositol-4-phosphate 3-kinase: pik3c2b, pik3c2a, pik3c2g; phosphoinositide-3-kinase regulatory subunit alpha/beta/delta: pik3r3b, pik3r1, 111847640, 111856594, pik3r2.
  1-Phosphatidyl-1D-myo-inositol 3-phosphate => 1-Phosphatidyl-1D-myo-inositol 3,5-bisphosphate. ATP + 1-Phosphatidyl-1D-myo-inositol 3-phosphate <=> ADP + 1-Phosphatidyl-1D-myo-inositol 3,5-bisphosphate (R05802, EC 2.7.1.150). Catalysed by 1-phosphatidylinositol-3-phosphate 5-kinase: pikfyve (111840818).
  1-Phosphatidyl-1D-myo-inositol 3,5-bisphosphate => 1-Phosphatidyl-1D-myo-inositol 5-phosphate. 1-Phosphatidyl-1D-myo-inositol 3,5-bisphosphate + H2O <=> 1-Phosphatidyl-1D-myo-inositol 5-phosphate + Orthophosphate (R10928, EC 3.1.3.95). Catalysed by myotubularin: 111846340, 111859208; myotubularin-related protein 1/2: mtmr2 (111833868), mtmr1b (111859207); myotubularin-related protein 3/4: 111842121, mtmr4 (111854758), mtmr3 (111858765); myotubularin-related protein 6/7/8: mtmr6 (111835797), mtmr7b (111853585), mtmr8 (111855321); myotubularin-related protein 14: mtmr14 (111851709).
  1-Phosphatidyl-1D-myo-inositol 5-phosphate => 1-Phosphatidyl-D-myo-inositol 4,5-bisphosphate. ATP + 1-Phosphatidyl-1D-myo-inositol 5-phosphate <=> ADP + 1-Phosphatidyl-D-myo-inositol 4,5-bisphosphate (R05803, EC 2.7.1.149). Catalysed by 1-phosphatidylinositol-5-phosphate 4-kinase: pip4k2ca (111837058), pip4k2aa (111837850), pip4k2ab (111858959).
  1-Phosphatidyl-D-myo-inositol 4,5-bisphosphate => Phosphatidylinositol-3,4,5-trisphosphate. ATP + 1-Phosphatidyl-D-myo-inositol 4,5-bisphosphate <=> ADP + Phosphatidylinositol-3,4,5-trisphosphate (R04545, EC 2.7.1.153). Catalysed by phosphatidylinositol-4,5-bisphosphate 3-kinase catalytic subunit alpha/beta/delta: 111836364, pik3cd (111853393), 111853566, pik3ca (111860453), pik3cb (111860909); phosphoinositide-3-kinase regulatory subunit alpha/beta/delta: pik3r3b, pik3r1, 111847640, 111856594, pik3r2.
  Phosphatidylinositol-3,4,5-trisphosphate => 1-Phosphatidyl-D-myo-inositol 4,5-bisphosphate. Phosphatidylinositol-3,4,5-trisphosphate + H2O <=> 1-Phosphatidyl-D-myo-inositol 4,5-bisphosphate + Orthophosphate (R04513, EC 3.1.3.67). Catalysed by phosphatidylinositol-3,4,5-trisphosphate 3-phosphatase and dual-specificity protein phosphatase PTEN: ptenb, 111858884.
  1-Phosphatidyl-D-myo-inositol 4,5-bisphosphate => 1-Phosphatidyl-1D-myo-inositol 5-phosphate. 1-Phosphatidyl-D-myo-inositol 4,5-bisphosphate + H2O <=> 1-Phosphatidyl-1D-myo-inositol 5-phosphate + Orthophosphate (R08981, EC 3.1.3.78). Catalysed by phosphatidylinositol-4,5-bisphosphate 4-phosphatase: pip4p1a (111833149), 111845350, pip4p2 (111848239).
  Phosphatidylinositol-3,4,5-trisphosphate => 1-Phosphatidyl-1D-myo-inositol 3,4-bisphosphate. Phosphatidylinositol-3,4,5-trisphosphate + H2O <=> 1-Phosphatidyl-1D-myo-inositol 3,4-bisphosphate + Orthophosphate (R09827, EC 3.1.3.36, 3.1.3.86). Catalysed by inositol polyphosphate 5-phosphatase INPP5B/F: ocrl, inpp5b; phosphatidylinositol-3,4,5-trisphosphate 5-phosphatase 1: inpp5d (111837595); phosphatidylinositol-3,4,5-trisphosphate 5-phosphatase 2: inppl1a (111833861), inppl1b (111835066); inositol polyphosphate 5-phosphatase INPP5E: inpp5e; synaptojanin: synj1.
  1-Phosphatidyl-1D-myo-inositol 3,4-bisphosphate => 1-Phosphatidyl-1D-myo-inositol 4-phosphate. 1-Phosphatidyl-1D-myo-inositol 3,4-bisphosphate + H2O <=> 1-Phosphatidyl-1D-myo-inositol 4-phosphate + Orthophosphate (R06875, EC 3.1.3.64). Catalysed by myotubularin: 111846340, 111859208.
  1-Phosphatidyl-1D-myo-inositol 4-phosphate => 1,2-Diacyl-sn-glycerol + 1D-myo-Inositol 1,4-bisphosphate. 1-Phosphatidyl-1D-myo-inositol 4-phosphate + H2O <=> 1D-myo-Inositol 1,4-bisphosphate + 1,2-Diacyl-sn-glycerol (R10952, EC 3.1.4.11). Catalysed by phosphatidylinositol phospholipase C, gamma-1: 111835929, plcg1, 111837772; phosphatidylinositol phospholipase C, delta: plcd1a, 111840031, plcd4a, 111849737, 111855980; phosphatidylinositol phospholipase C, beta: plcb3, 111837852, plcb4, plcb2, plcb1; phosphatidylinositol phospholipase C, gamma-2: plcg2; phosphatidylinositol phospholipase C, epsilon: plce1.
  1-Phosphatidyl-1D-myo-inositol 4-phosphate => 1-Phosphatidyl-D-myo-inositol. 1-Phosphatidyl-1D-myo-inositol 4-phosphate + H2O <=> 1-Phosphatidyl-D-myo-inositol + Orthophosphate (R11680, EC 3.1.3.-). Catalysed by phosphatidylinositol 4-phosphatase: inpp5f (111855063).
  1-Phosphatidyl-D-myo-inositol => 1-Phosphatidyl-1D-myo-inositol 5-phosphate. ATP + 1-Phosphatidyl-D-myo-inositol <=> ADP + 1-Phosphatidyl-1D-myo-inositol 5-phosphate (R10951, EC 2.7.1.150). Catalysed by 1-phosphatidylinositol-3-phosphate 5-kinase: pikfyve.

Other genes on the map:
  calml4b (111836038): calmodulin-like protein 4 [K02183]
  calm3b (111839522): calmodulin [K02183]
  calm2a (111839995): calmodulin [K02183]
  calm1b (111841764): calmodulin [K02183]
  calm3a (111844882): calmodulin-3 [K02183]
  calm2b (111848450): calmodulin-A isoform X1 [K02183]
  calm1a (111852631): calmodulin-1 [K02183]
  calml6 (111858903): calmodulin-like protein 6 [K02183]
  111843225: protein kinase C alpha type-like isoform X1 [K02677; EC 2.7.11.13]
  prkcaa (111848649): protein kinase C alpha type isoform X1 [K02677; EC 2.7.11.13]
  itpr1b (111839848): inositol 1,4,5-trisphosphate receptor type 1-like [K04958]
  itpr1 (111840603): inositol 1,4,5-trisphosphate receptor type 1 isoform X1 [K04958]
  itpr2 (111845672): inositol 1,4,5-trisphosphate receptor type 2 isoform X1 [K04959]
  itpr3 (111844730): inositol 1,4,5-trisphosphate receptor type 3 isoform X1 [K04960]
  bpnt2 (111852571): inositol monophosphatase 3 [K15759; EC 3.1.3.7]
  111845521: protein kinase C beta type isoform X1 [K19662; EC 2.7.11.13]
  111849289: protein kinase C beta type isoform X1 [K19662; EC 2.7.11.13]
  prkcg (111853291): protein kinase C alpha type-like [K19663; EC 2.7.11.13]
